Protein biosynthesis > ribosome biogenesis > small ribosomal subunit (SSU) > SSU processome > pre-40S ribosomal subunit nuclear assembly > UtpA module
Physcomitrium patens, MapMan bin assignment (PLAZA 5.0)

Identifier: 17.1.3.2.1.2
Parent bin: Protein biosynthesis > ribosome biogenesis > small ribosomal subunit (SSU) > SSU processome > pre-40S ribosomal subunit nuclear assembly
Child terms with annotated genes: Protein biosynthesis > ribosome biogenesis > small ribosomal subunit (SSU) > SSU processome > pre-40S ribosomal subunit nuclear assembly > UtpA module > assembly factor (UTP4/PCN) (3); Protein biosynthesis > ribosome biogenesis > small ribosomal subunit (SSU) > SSU processome > pre-40S ribosomal subunit nuclear assembly > UtpA module > assembly factor (UTP10) (1); Protein biosynthesis > ribosome biogenesis > small ribosomal subunit (SSU) > SSU processome > pre-40S ribosomal subunit nuclear assembly > UtpA module > assembly factor (SWA1) (1)

Protein biosynthesis > ribosome biogenesis > small ribosomal subunit (SSU) > SSU processome > pre-40S ribosomal subunit nuclear assembly > UtpA module > assembly factor (UTP4/PCN) (3):
- LOC112272727 (WD repeat-containing protein PCN)
- LOC112275228 (WD repeat-containing protein PCN)
- Pp3c18_6690

Protein biosynthesis > ribosome biogenesis > small ribosomal subunit (SSU) > SSU processome > pre-40S ribosomal subunit nuclear assembly > UtpA module > assembly factor (UTP10) (1):
LOC112279912

Protein biosynthesis > ribosome biogenesis > small ribosomal subunit (SSU) > SSU processome > pre-40S ribosomal subunit nuclear assembly > UtpA module > assembly factor (SWA1) (1):
- LOC112285334 (protein SLOW WALKER 1)
